# JAK-STAT signaling pathway - Mirounga angustirostris (Northern elephant seal)
KEGG pathway mano04630
Organism: Mirounga angustirostris (Northern elephant seal) (Eukaryotes > Animals > Mammals > Carnivora)
Genes are placed on KEGG's reference pathway by orthology. The organism may not use every step.
Only part of this genome's gene assignments is listed here.
Class: Environmental Information Processing > Signal transduction

Interactions and regulation (reference wiring, genes placed by orthology)
  Key: -> activation, -| inhibition, => induced expression, =| repressed expression, --- binding, -+- dissociation, ..> indirect effect, -/- lost interaction, ... state change.
  IL2 group (IL2, IL4, IL7, IL9, IL15, IL21, TSLP) -> the complex of IL2RA group (IL2RA, IL2RB, IL4R, IL7R, IL15RA, IL21R, CRLF2, 123840628 [IL9R]) + JAK1/JAK3
  the complex of IL2RA group + JAK1/JAK3 -> STAT1 group (STAT1, STAT3, STAT5B, STAT6, 123854720 [STAT5A]) (phosphorylation)
  STAT1 group ... STAT1 group
  STAT1 group => CISH; SOCS1 group (SOCS1, SOCS2, SOCS3, SOCS4, SOCS5); BCL2; BCL2L1; MCL1; PIM1; MYC; CCND1/CCND2/CCND3; CDKN1A; GFAP
  CISH -| STAT1 group; STAT5B/123854720 [STAT5A]; STAT1/STAT3/STAT6; STAT3; STAT3/STAT4; STAT3/STAT5B/123854720 [STAT5A]; STAT1/STAT2; STAT1/STAT3
  STAT3 ... STAT3
  STAT3 => CISH; SOCS1 group; BCL2; BCL2L1; MCL1; PIM1; MYC; CCND1/CCND2/CCND3; CDKN1A; GFAP
  SOCS1 group -| JAK1/JAK3; JAK2; the complex of JAK1/JAK2 + TYK2; the complex of JAK1/JAK3 + TYK2; the complex of JAK2 + TYK2; the complex of JAK1 + TYK2; JAK1/JAK2
  JAK1/JAK3 -> PTPN11/123860196 [PTPN11]; PIK3CD group (PIK3CD, PIK3CA, PIK3CB, PIK3R2, PIK3R1, PIK3R3) (phosphorylation)
  PIK3CD group -> AKT3/AKT2/AKT1 (indirect effect)
  AKT3/AKT2/AKT1 -> MTOR (indirect effect)
  the complex of JAK1/JAK3 + TYK2 -> PTPN11/123860196 [PTPN11]; PIK3CD group (phosphorylation)
  the complex of JAK1/JAK2 + TYK2 -> PTPN11/123860196 [PTPN11]; PIK3CD group (phosphorylation)
  JAK2 -> PTPN11/123860196 [PTPN11]; PIK3CD group (phosphorylation)
  the complex of JAK1 + TYK2 -> PTPN11/123860196 [PTPN11]; PIK3CD group (phosphorylation)
  the complex of JAK2 + TYK2 -> PTPN11/123860196 [PTPN11]; PIK3CD group (phosphorylation)
  JAK1/JAK2 -> PTPN11/123860196 [PTPN11]; PIK3CD group (phosphorylation)
  STAT1/STAT3/STAT6 ... STAT1/STAT3/STAT6
  STAT1/STAT3/STAT6 => CISH; SOCS1 group; BCL2; BCL2L1; MCL1; PIM1; MYC; CCND1/CCND2/CCND3; CDKN1A; GFAP
  STAT5B/123854720 [STAT5A] ... STAT5B/123854720 [STAT5A]
  STAT5B/123854720 [STAT5A] => CISH; SOCS1 group; BCL2; BCL2L1; MCL1; PIM1; MYC; CCND1/CCND2/CCND3; CDKN1A; GFAP
  STAT1/STAT2 ... STAT1/STAT2
  STAT1/STAT2 => CISH; SOCS1 group; BCL2; BCL2L1; MCL1; PIM1; MYC; CCND1/CCND2/CCND3; CDKN1A; GFAP
  STAT3/STAT5B/123854720 [STAT5A] ... STAT3/STAT5B/123854720 [STAT5A]
  STAT3/STAT5B/123854720 [STAT5A] => CISH; SOCS1 group; BCL2; BCL2L1; MCL1; PIM1; MYC; CCND1/CCND2/CCND3; CDKN1A; GFAP
  STAT3/STAT4 ... STAT3/STAT4
  STAT3/STAT4 => CISH; SOCS1 group; BCL2; BCL2L1; MCL1; PIM1; MYC; CCND1/CCND2/CCND3; CDKN1A; GFAP
  STAT1/STAT3 ... STAT1/STAT3
  STAT1/STAT3 => CISH; SOCS1 group; BCL2; BCL2L1; MCL1; PIM1; MYC; CCND1/CCND2/CCND3; CDKN1A; GFAP
  STAT1/STAT3 ... STAT1/STAT3
  STAT1/STAT3 => CISH; SOCS1 group; BCL2; BCL2L1; MCL1; PIM1; MYC; CCND1/CCND2/CCND3; CDKN1A; GFAP
  PTPN2 -| JAK1/JAK3; JAK2; the complex of JAK1/JAK2 + TYK2; the complex of JAK1/JAK3 + TYK2; the complex of JAK2 + TYK2; the complex of JAK1 + TYK2; JAK1/JAK2 (dephosphorylation)
  IL5/CSF2/123854141 [IL3] -> the complex of JAK2 + IL3RA group (IL3RA, IL5RA, CSF2RA, CSF2RB)
  the complex of JAK2 + IL3RA group -> STAT5B/123854720 [STAT5A] (phosphorylation)
  IL6 group (IL6, IL11, IL13, IL27, IL31, LIF, CNTF, CTF1, 135364308 [CTF2]) -> the complex of JAK1/JAK2 + IL4R group (IL4R, IL6R, IL6ST, IL11RA, IL13RA1, IL13RA2, IL31RA, OSMR, CNTFR) + TYK2
  the complex of JAK1/JAK2 + IL4R group + TYK2 -> STAT1/STAT3/STAT6 (phosphorylation)
  IL10 group (IL10, IL19, IL22, IL20, IL24, IL26) -> the complex of IL10RA group (IL10RA, IL10RB, IL20RA, IL20RB, IL22RA1, IL22RA2) + JAK1/JAK3 + TYK2
  the complex of IL10RA group + JAK1/JAK3 + TYK2 -> STAT3 (phosphorylation)
  PTPN2 -| STAT1 group; STAT5B/123854720 [STAT5A]; STAT1/STAT3/STAT6; STAT3; STAT3/STAT4; STAT3/STAT5B/123854720 [STAT5A]; STAT1/STAT2; STAT1/STAT3 (dephosphorylation)
  PIAS1 group (PIAS1, PIAS2, PIAS3, PIAS4) -| STAT1 group; STAT5B/123854720 [STAT5A]; STAT1/STAT3/STAT6; STAT3; STAT3/STAT4; STAT3/STAT5B/123854720 [STAT5A]; STAT1/STAT2; STAT1/STAT3
  IL12A/IL12B/IL23A -> the complex of JAK2 + IL12RB1/IL12RB2/IL23R + TYK2
  the complex of JAK2 + IL12RB1/IL12RB2/IL23R + TYK2 -> STAT3/STAT4 (phosphorylation)
  EPO group (EPO, PRL, THPO, LEP, 123853442 [GH]) -> the complex of JAK2 + EPOR group (EPOR, GHR, PRLR, MPL, CSF3R, LEPR)
  the complex of JAK2 + EPOR group -> STAT3/STAT5B/123854720 [STAT5A] (phosphorylation)
  IFNB1 group (IFNB1, IFNE, IFNK, 123855013 [IFNL2_3], 123850269 [IFNW]) -> the complex of JAK1 + IFNAR1 group (IFNAR1, IFNAR2, IFNLR1, IL10RB) + TYK2
  the complex of JAK1 + IFNAR1 group + TYK2 -> STAT1/STAT2 (phosphorylation)
  CREBBP/EP300 -> STAT1 group; STAT5B/123854720 [STAT5A]; STAT1/STAT3/STAT6; STAT3; STAT3/STAT4; STAT3/STAT5B/123854720 [STAT5A]; STAT1/STAT2; STAT1/STAT3
  IFNG -> the complex of JAK1/JAK2 + IFNGR1/IFNGR2/135363483 [IFNGR2]
  the complex of JAK1/JAK2 + IFNGR1/IFNGR2/135363483 [IFNGR2] -> STAT1/STAT3 (phosphorylation)
  EGF/PDGFA -> the complex of JAK1/JAK2 + EGFR/PDGFRA/PDGFRB
  the complex of JAK1/JAK2 + EGFR/PDGFRA/PDGFRB -> STAT1/STAT3 (phosphorylation)
  the complex of GRB2 + PTPN11/123860196 [PTPN11] -> SOS1/SOS2
  SOS1/SOS2 -> HRAS
  HRAS -> RAF1

Genes
  PIK3CD (123860097): phosphatidylinositol-4,5-bisphosphate 3-kinase catalytic subunit alpha/beta/delta [K00922; EC 2.7.1.153]
  PIK3CA (123863609): phosphatidylinositol-4,5-bisphosphate 3-kinase catalytic subunit alpha/beta/delta [K00922; EC 2.7.1.153]
  PIK3CB (123863778): phosphatidylinositol-4,5-bisphosphate 3-kinase catalytic subunit alpha/beta/delta [K00922; EC 2.7.1.153]
  BCL2 (123852534): apoptosis regulator Bcl-2 [K02161]
  MCL1 (123859146): myeloid leukemia cell differntiation protein MCL-1 [K02539]
  PIK3R2 (123833933): phosphoinositide-3-kinase regulatory subunit alpha/beta/delta [K02649]
  PIK3R1 (123858722): phosphoinositide-3-kinase regulatory subunit alpha/beta/delta [K02649]
  PIK3R3 (123859654): phosphoinositide-3-kinase regulatory subunit alpha/beta/delta [K02649]
  HRAS (123856809): GTPase HRas [K02833]
  SOS1 (123851004): son of sevenless [K03099]
  SOS2 (123861572): son of sevenless [K03099]
  EGF (123848320): epidermal growth factor [K04357]
  PDGFA (123844948): platelet-derived growth factor subunit A [K04359]
  EGFR (123835739): epidermal growth factor receptor [K04361; EC 2.7.10.1]
  PDGFRA (123848562): platelet-derived growth factor receptor alpha [K04363; EC 2.7.10.1]
  GRB2 (123853774): growth factor receptor-bound protein 2 [K04364]
  RAF1 (123833543): RAF proto-oncogene serine/threonine-protein kinase [K04366; EC 2.7.11.1]
  MYC (123858719): Myc proto-oncogene protein [K04377]
  JAK2 (123849510): Janus kinase 2 [K04447; EC 2.7.10.2]
  AKT3 (123846295): RAC serine/threonine-protein kinase [K04456; EC 2.7.11.1]
  AKT2 (123855664): RAC serine/threonine-protein kinase [K04456; EC 2.7.11.1]
  AKT1 (123861962): RAC serine/threonine-protein kinase [K04456; EC 2.7.11.1]
  CREBBP (123840670): E1A/CREB-binding protein [K04498; EC 2.3.1.48]
  EP300 (123843217): E1A/CREB-binding protein [K04498; EC 2.3.1.48]
  CCND1 (123856862): G1/S-specific cyclin-D1 [K04503]
  BCL2L1 (123851657): Bcl-2-like 1 (apoptosis regulator Bcl-X) [K04570]
  IFNG (123838392): interferon gamma [K04687]
  STAT3 (123854719): signal transducer and activator of transcription 3 [K04692]
  SOCS1 (123842357): suppressor of cytokine signaling 1 [K04694]
  SOCS2 (123843431): suppressor of cytokine signaling 2 [K04695]
  SOCS3 (123853711): suppressor of cytokine signaling 3 [K04696]
  SOCS4 (123861617): suppressor of cytokine signaling 4 [K04697]
  SOCS5 (123851346): suppressor of cytokine signaling 5 [K04698]
  CISH (123833761): cytokine inducible SH2-containing protein [K04701]
  PIM1 (123837697): proto-oncogene serine/threonine-protein kinase Pim-1 [K04702; EC 2.7.11.1]
  PIAS1 (123861059): E3 SUMO-protein ligase PIAS1 [K04706; EC 2.3.2.-]
  123854141: interleukin 3 [K04736]
  IL3RA (123843961): interleukin 3 receptor alpha [K04737]
  CSF2RB (123843293): cytokine receptor common subunit beta [K04738]
  IL6R (123845740): interleukin 6 receptor [K05055]
  IL11RA (123849740): interleukin 11 receptor alpha [K05056]
  OSMR (123833660): oncostatin M receptor [K05057]
  CNTFR (123849735): ciliary neurotrophic factor receptor [K05059]
  IL6ST (123857803): interleukin 6 signal transducer [K05060]
  CSF3R (123859785): granulocyte colony-stimulating factor receptor [K05061]
  LEPR (123859519): leptin receptor [K05062]
  IL12RB1 (123863037): interleukin 12 receptor beta-1 [K05063]
  IL12RB2 (123859505): interleukin 12 receptor beta-2 [K05064]
  IL23R (123859508): interleukin 23 receptor [K05065]
  CSF2RA (123843950): granulocyte-macrophage colony-stimulating factor receptor alpha [K05066]
  IL5RA (123834745): interleukin 5 receptor alpha [K05067]
  IL2RA (123840559): interleukin 2 receptor alpha [K05068]
  IL2RB (123843286): interleukin 2 receptor beta [K05069]
  IL4R (123844573): interleukin 4 receptor [K05071]
  IL7R (123833818): interleukin 7 receptor [K05072]
  123840628: interleukin 9 receptor [K05073]
  IL15RA (123844252): interleukin 15 receptor alpha [K05074]
  IL21R (123841092): interleukin 21 receptor [K05075]
  IL13RA1 (123845885): interleukin 13 receptor alpha-1 [K05076]
  IL13RA2 (123848856): interleukin 13 receptor alpha-2 [K05077]
  CRLF2 (123843280): thymic stromal-derived lymphopoietin receptor [K05078]
  EPOR (123834844): erythropoietin receptor [K05079]
  GHR (123863931): growth hormone receptor [K05080]
  PRLR (123853405): prolactin receptor [K05081]
  MPL (123860393): thrombopoietin receptor [K05082]
  PDGFRB (123863373): platelet-derived growth factor receptor beta [K05089; EC 2.7.10.1]
  IFNAR1 (123863223): interferon receptor 1 [K05130]
  IFNAR2 (123863225): interferon receptor 2 [K05131]
  IFNGR1 (123836652): interferon gamma receptor 1 [K05132]
  IFNGR2 (123863222): interferon gamma receptor 2 [K05133]
  135363483: interferon gamma receptor 2 [K05133]
  IL10RA (123857770): interleukin 10 receptor alpha [K05134]
  IL10RB (123863224): interleukin 10 receptor beta [K05135]
  IL20RA (123837202): interleukin 20 receptor alpha [K05136]
  IL20RB (123863790): interleukin 20 receptor beta [K05137]
  IL22RA1 (123859953): interleukin 22 receptor alpha 1 [K05138]
  IL22RA2 (123837204): interleukin 22 receptor alpha 2 [K05139]
  IFNLR1 (123860424): interferon lambda receptor 1 [K05140]
  IL6 (123836050): interleukin 6 [K05405]
  IL12A (123863663): interleukin 12A [K05406]
  IFNB1 (123849355): interferon beta [K05415]
  IL11 (123841665): interleukin 11 [K05417]
  LIF (123852402): leukemia inhibitory factor [K05419]
  CNTF (123857124): ciliary neurotrophic factor [K05420]
  CTF1 (123844654): cardiotrophin 1 [K05422]
  LEP (123840218): leptin [K05424]
  IL12B (123862408): interleukin 12B [K05425]
  IL23A (123843627): interleukin-23 subunit alpha [K05426]
  CSF2 (123852408): granulocyte-macrophage colony-stimulating factor [K05427]
  IL5 (123856200): interleukin 5 [K05428]
  IL2 (123847544): interleukin 2 [K05429]
  IL4 (123852453): interleukin 4 [K05430]
  IL7 (123858958): interleukin 7 [K05431]
  IL9 (123854230): interleukin 9 [K05432]
  IL15 (123848214): interleukin 15 [K05433]
  IL21 (123847543): interleukin 21 [K05434]
  IL13 (123854154): interleukin 13 [K05435]
  TSLP (123835391): thymic stromal lymphopoietin [K05436]
  EPO (123842985): erythropoietin [K05437]
  123853442: growth hormone [K05438]
  PRL (123837404): prolactin [K05439]
  123850269: interferon omega [K05440]
  IFNK (123849699): interferon kappa [K05441]
  IFNE (123849682): interferon epsilon [K05442]
  IL10 (123845365): interleukin 10 [K05443]
  IL19 (123845367): interleukin 19 [K05444]
  IL22 (123838380): interleukin 22 [K05445]
  IL26 (123837511): interleukin 26 [K05446]
  GFAP (123853453): glial fibrillary acidic protein [K05640]
  CDKN1A (123837689): cyclin-dependent kinase inhibitor 1A [K06625]
  THPO (123834572): thrombopoietin [K06854]
  MTOR (123860076): serine/threonine-protein kinase mTOR [K07203; EC 2.7.11.1]
  PTPN11 (123853059): tyrosine-protein phosphatase non-receptor type 11 [K07293; EC 3.1.3.48]
  123860196: tyrosine-protein phosphatase non-receptor type 11 [K07293; EC 3.1.3.48]
  CCND2 (123844053): G1/S-specific cyclin-D2 [K10151]
  CCND3 (123837736): G1/S-specific cyclin-D3 [K10152]
  JAK1 (123859527): Janus kinase 1 [K11217; EC 2.7.10.2]
  JAK3 (123833942): Janus kinase 3 [K11218; EC 2.7.10.2]
  TYK2 (123834094): non-receptor tyrosine-protein kinase TYK2 [K11219; EC 2.7.10.2]
  STAT1 (123839005): signal transducer and activator of transcription 1 [K11220]
  STAT2 (123843626): signal transducer and activator of transcription 2 [K11221]
  STAT4 (123839003): signal transducer and activator of transcription 4 [K11222]
  123854720: signal transducer and activator of transcription 5A [K11223]
  STAT5B (123854721): signal transducer and activator of transcription 5B [K11224]
  STAT6 (123843607): signal transducer and activator of transcription 6 [K11225]
  PIAS2 (123852620): E3 SUMO-protein ligase PIAS2 [K16063; EC 2.3.2.-]
  PIAS3 (123859180): E3 SUMO-protein ligase PIAS3 [K16064; EC 2.3.2.-]
  PIAS4 (123834238): E3 SUMO-protein ligase PIAS4 [K16065; EC 2.3.2.27]
  PTPN2 (123852772): tyrosine-protein phosphatase non-receptor type 2 [K18026; EC 3.1.3.48]
  IL27 (123841124): interleukin 27 subunit alpha [K22629]
  IL31RA (123854432): interleukin 31 receptor subunit alpha [K22630]
  IL31 (123852456): interleukin 31 [K22631]
  IL20 (123845676): interleukin 20 [K22667]
  IL24 (123845677): interleukin 24 [K22668]
  123855013: interferon lambda 2/3 [K22669]
  135364308: cardiotrophin 2 [K24382]
